Organism: Caloramator proteoclasticus DSM 10124. Proteins placed by automatic annotation (unreviewed entries).

Member: N-acetylmuramic acid 6-phosphate etherase (EC 4.2.1.126). Genes: murQ (SAMN02746091_00288, A0A1M4T2A9)
  N-acetyl-D-muramate 6-phosphate + H2O = N-acetyl-D-glucosamine 6-phosphate + (R)-lactate [RHEA:26410]

Pathway: N-acetylmuramate degradation (amino-sugar metabolism) in Caloramator proteoclasticus DSM 10124.
